Peptidoglycan biosynthesis - Hydrocurvibacter sulfurireducens
KEGG pathway hsj00550
Organism: Hydrocurvibacter sulfurireducens (Prokaryotes > Bacteria > Campylobacterota > Hydrocurvibacte)
Projected from a reference pathway through KEGG orthologs, so not all of it need apply to this organism.
Only part of this genome's gene assignments is listed here.
Class: Metabolism > Glycan biosynthesis and metabolism

Reactions
- UDP-N-acetyl-alpha-D-glucosamine => UDP-N-acetyl-3-(1-carboxyvinyl)-D-glucosamine. Phosphoenolpyruvate + UDP-N-acetyl-alpha-D-glucosamine <=> UDP-N-acetyl-3-(1-carboxyvinyl)-D-glucosamine + Orthophosphate (R00660, EC 2.5.1.7). Catalysed by UDP-N-acetylglucosamine 1-carboxyvinyltransferase: murA (WCY03_03590).
- UDP-N-acetylmuramoyl-L-alanine => UDP-N-acetylmuramoyl-L-alanyl-D-glutamate. ATP + UDP-N-acetylmuramoyl-L-alanine + D-Glutamate <=> ADP + Orthophosphate + UDP-N-acetylmuramoyl-L-alanyl-D-glutamate (R02783, EC 6.3.2.9). Catalysed by UDP-N-acetylmuramoylalanine--D-glutamate ligase: murD (WCY03_09855).
- UDP-N-acetylmuramoyl-L-alanyl-gamma-D-glutamyl-L-lysine + D-Alanyl-D-alanine => UDPMurNAc(oyl-L-Ala-D-gamma-Glu-L-Lys-D-Ala-D-Ala). ATP + UDP-N-acetylmuramoyl-L-alanyl-gamma-D-glutamyl-L-lysine + D-Alanyl-D-alanine <=> ADP + Orthophosphate + UDPMurNAc(oyl-L-Ala-D-gamma-Glu-L-Lys-D-Ala-D-Ala) (R04573, EC 6.3.2.10). Catalysed by UDP-N-acetylmuramoyl-tripeptide--D-alanyl-D-alanine ligase: murF (WCY03_06545).
- UDPMurNAc(oyl-L-Ala-D-gamma-Glu-L-Lys-D-Ala-D-Ala) + di-trans,poly-cis-Undecaprenyl phosphate => MurAc(oyl-L-Ala-D-gamma-Glu-L-Lys-D-Ala-D-Ala)-diphospho-undecaprenol. UDPMurNAc(oyl-L-Ala-D-gamma-Glu-L-Lys-D-Ala-D-Ala) + di-trans,poly-cis-Undecaprenyl phosphate <=> UMP + MurAc(oyl-L-Ala-D-gamma-Glu-L-Lys-D-Ala-D-Ala)-diphospho-undecaprenol (R05629, EC 2.7.8.13). Catalysed by phospho-N-acetylmuramoyl-pentapeptide-transferase: mraY (WCY03_09850).
- MurAc(oyl-L-Ala-D-gamma-Glu-L-Lys-D-Ala-D-Ala)-diphospho-undecaprenol => Undecaprenyl-diphospho-N-acetylmuramoyl-(N-acetylglucosamine)-L-alanyl-gamma-D-glutamyl-L-lysyl-D-alanyl-D-alanine. MurAc(oyl-L-Ala-D-gamma-Glu-L-Lys-D-Ala-D-Ala)-diphospho-undecaprenol + UDP-N-acetyl-alpha-D-glucosamine <=> Undecaprenyl-diphospho-N-acetylmuramoyl-(N-acetylglucosamine)-L-alanyl-gamma-D-glutamyl-L-lysyl-D-alanyl-D-alanine + UDP (R05662, EC 2.4.1.227). Catalysed by UDP-N-acetylglucosamine--N-acetylmuramyl-(pentapeptide) pyrophosphoryl-undecaprenol N-acetylglucosamine transferase: murG (WCY03_02050).
- UDP-N-acetylmuramoyl-L-alanyl-gamma-D-glutamyl-meso-2,6-diaminopimelate + D-Alanyl-D-alanine => UDP-N-acetylmuramoyl-L-alanyl-D-glutamyl-6-carboxy-L-lysyl-D-alanyl-D-alanine. ATP + UDP-N-acetylmuramoyl-L-alanyl-gamma-D-glutamyl-meso-2,6-diaminopimelate + D-Alanyl-D-alanine <=> ADP + Orthophosphate + UDP-N-acetylmuramoyl-L-alanyl-D-glutamyl-6-carboxy-L-lysyl-D-alanyl-D-alanine (R04617, EC 6.3.2.10). Catalysed by UDP-N-acetylmuramoyl-tripeptide--D-alanyl-D-alanine ligase: murF.
- UDP-N-acetylmuramoyl-L-alanyl-D-glutamyl-6-carboxy-L-lysyl-D-alanyl-D-alanine + di-trans,poly-cis-Undecaprenyl phosphate => Undecaprenyl-diphospho-N-acetylmuramoyl-L-alanyl-D-glutamyl-meso-2,6-diaminopimeloyl-D-alanyl-D-alanine. UDP-N-acetylmuramoyl-L-alanyl-D-glutamyl-6-carboxy-L-lysyl-D-alanyl-D-alanine + di-trans,poly-cis-Undecaprenyl phosphate <=> UMP + Undecaprenyl-diphospho-N-acetylmuramoyl-L-alanyl-D-glutamyl-meso-2,6-diaminopimeloyl-D-alanyl-D-alanine (R05630, EC 2.7.8.13). Catalysed by phospho-N-acetylmuramoyl-pentapeptide-transferase: mraY.
- Undecaprenyl-diphospho-N-acetylmuramoyl-L-alanyl-D-glutamyl-meso-2,6-diaminopimeloyl-D-alanyl-D-alanine => Undecaprenyl-diphospho-N-acetylmuramoyl-(N-acetylglucosamine)-L-alanyl-D-glutamyl-meso-2,6-diaminopimeloyl-D-alanyl-D-alanine. Undecaprenyl-diphospho-N-acetylmuramoyl-L-alanyl-D-glutamyl-meso-2,6-diaminopimeloyl-D-alanyl-D-alanine + UDP-N-acetyl-alpha-D-glucosamine <=> Undecaprenyl-diphospho-N-acetylmuramoyl-(N-acetylglucosamine)-L-alanyl-D-glutamyl-meso-2,6-diaminopimeloyl-D-alanyl-D-alanine + UDP (R05032, EC 2.4.1.227). Catalysed by UDP-N-acetylglucosamine--N-acetylmuramyl-(pentapeptide) pyrophosphoryl-undecaprenol N-acetylglucosamine transferase: murG.

Other genes on the map
- WCY03_02045: FtsW\/RodA\/SpoVE family cell cycle protein [K03588; EC 2.4.99.28]
- mrdA (WCY03_06140): penicillin-binding protein 2 [K05515; EC 3.4.16.4]
